Enzyme classification > EC_1 oxidoreductases > EC_1.13 oxidoreductase acting on single donor with incorporation of molecular oxygen (oxygenase)
Fragaria vesca, MapMan bin assignment (PLAZA 5.0)

Identifier: 50.1.12
Parent bin: Enzyme classification > EC_1 oxidoreductases

Genes assigned to this bin (6):
FvH4_7g00420, FvH4_4g15250, FvH4_7g00290, FvH4_4g09530, FvH4_6g06090, FvH4_6g06100
